Ubiquinone biosynthesis in Moelleriella libera RCEF 2490

Class: Cofactor biosynthesis. Proteins placed by automatic annotation (unreviewed entries).

Member: 2-methoxy-6-polyprenyl-1,4-benzoquinol methylase (EC 2.1.1.201). Genes: COQ5 (AAL_04049, A0A166PHP3)
  a 2-methoxy-6-(all-trans-polyprenyl)benzene-1,4-diol + S-adenosyl-L-methionine = a 5-methoxy-2-methyl-3-(all-trans-polyprenyl)benzene-1,4-diol + S-adenosyl-L-homocysteine + H(+) [RHEA:28286]
Member: 3-demethylubiquinol 3-O-methyltransferase (EC 2.1.1.64); polyprenyldihydroxybenzoate methyltransferase (EC 2.1.1.114). Genes: COQ3 (AAL_03496, A0A162IRI5)
  a 3-demethylubiquinol + S-adenosyl-L-methionine = a ubiquinol + S-adenosyl-L-homocysteine + H(+) [RHEA:44380]
  a 3-demethylubiquinone + S-adenosyl-L-methionine = a ubiquinone + S-adenosyl-L-homocysteine [RHEA:81215]
  a 3,4-dihydroxy-5-(all-trans-polyprenyl)benzoate + S-adenosyl-L-methionine = a 4-hydroxy-3-methoxy-5-(all-trans-polyprenyl)benzoate + S-adenosyl-L-homocysteine + H(+) [RHEA:44452]
Member: 3-demethoxyubiquinol 3-hydroxylase (EC 1.14.99.60). Genes: COQ7 (AAL_02611, A0A166PU58)
  a 5-methoxy-2-methyl-3-(all-trans-polyprenyl)benzene-1,4-diol + AH2 + O2 = a 3-demethylubiquinol + A + H2O [RHEA:50908]
Member: 4-hydroxy-3-methoxy-5-polyprenylbenzoate decarboxylase (EC 4.1.1.130). Genes: COQ4 (AAL_07199, A0A162I9T5)
  a 4-hydroxy-3-methoxy-5-(all-trans-polyprenyl)benzoate + H(+) = a 2-methoxy-6-(all-trans-polyprenyl)phenol + CO2 [RHEA:81179]
Member: 2-methoxy-6-polyprenylphenol 4-hydroxylase (EC 1.14.15.46); 4-hydroxy-3-polyprenylbenzoate 5-hydroxylase (EC 1.14.15.45). Genes: COQ6 (AAL_00212, A0A166UNB8)
  a 2-methoxy-6-(all-trans-polyprenyl)phenol + 2 reduced [2Fe-2S]-[ferredoxin] + O2 + 2 H(+) = a 2-methoxy-6-(all-trans-polyprenyl)benzene-1,4-diol + 2 oxidized [2Fe-2S]-[ferredoxin] + H2O [RHEA:81183]
  a 4-hydroxy-3-(all-trans-polyprenyl)benzoate + 2 reduced [2Fe-2S]-[ferredoxin] + O2 + 2 H(+) = a 3,4-dihydroxy-5-(all-trans-polyprenyl)benzoate + 2 oxidized [2Fe-2S]-[ferredoxin] + H2O [RHEA:81195]
